One subsystem of 2583377.4 (emmamglass/ProbioticsAndWomensHealth), a genome-scale metabolic model of Saccharibacillus brassicae: 14 reactions and 19 genes.
The model file names no subsystems; reactions are grouped by the subsystem or pathway that their identifiers have in BiGG, VMH, KEGG or MetaCyc, so a group may be only a fragment of its pathway.
Identifiers like saca:FFV09_04090 are KEGG genes, often of other species, which seem to stand in for this genome's matching genes.

1. (E)-4-hydroxy-3-methylbut-2-en-1-yl-diphosphate:oxidized ferredoxin, EC 1.17.7.1
   2-C-methyl-D-erythritol2-4-cyclodiphosphate + 2 Reducedferredoxin + 2 H+ ⇌ 1-Hydroxy-2-methyl-2-butenyl 4-diphosphate + 2 Oxidizedferredoxin + H2O  (cytosol)
   Genes: saca:FFV09_04090 or azz:DEW08_08080

2. (E)-4-hydroxy-3-methylbut-2-en-1-yl diphosphate reductase, EC 1.17.1.2
   NADH + H+ + 1-Hydroxy-2-methyl-2-butenyl 4-diphosphate → H2O + NAD + DMAPP  (cytosol)
   Genes: saca:FFV09_17755 or sth:STH1670

3. Isopentenylpyrophosphate Isomerase, EC 5.3.3.2
   Isopentenyldiphosphate ⇌ DMAPP  (cytosol)
   Genes: cagg:HYG79_05200 or saca:FFV09_08610

4. (2E,6E)-farnesyl diphosphate synthetase, EC 2.5.1.1
   Isopentenyldiphosphate + DMAPP → PPi + H+ + Geranyldiphosphate  (cytosol)
   Genes: bon:A361_20170 or saca:FFV09_01210 or metf:CFE53_06185

5. (2E,6E)-farnesyl diphosphate synthase, EC 2.5.1.10
   Geranyldiphosphate + Isopentenyldiphosphate → PPi + H+ + Farnesyldiphosphate  (cytosol)
   Genes: bon:A361_20170 or saca:FFV09_01210 or metf:CFE53_06185

6. Heppp Synthase, EC 2.5.1.30
   4 Isopentenyldiphosphate + Farnesyldiphosphate → all-trans-Heptaprenyl diphosphate + 4 PPi + 4 H+  (cytosol)
   Genes: saca:FFV09_00770 or saca:FFV09_13615 or saca:FFV09_13575 or saca:FFV09_00745 or sth:STH903

7. Trans,Trans-Farnesyl-Diphosphate:Isopentenyl-Diphosphate Farnesyltranstransferase, EC 2.5.1.29
   Isopentenyldiphosphate + Farnesyldiphosphate → PPi + H+ + Geranylgeranyl diphosphate  (cytosol)
   Genes: bon:A361_20170 or saca:FFV09_01210 or metf:CFE53_06185

8. (E)-4-hydroxy-3-methylbut-2-en-1-yl diphosphate reductase, EC 1.17.1.2
   NADPH + H+ + 1-Hydroxy-2-methyl-2-butenyl 4-diphosphate → H2O + NADP + Isopentenyldiphosphate  (cytosol)
   Genes: saca:FFV09_17755 or sth:STH1670

9. Di-Trans,Poly-Cis-Decaprenyl-Diphosphate:Isopentenyl-Diphosphate, EC 2.5.1.31
   trans,trans,cis-Geranylgeranyl diphosphate + 7 Isopentenyldiphosphate → 7 PPi + 7 H+ + Bactoprenyl diphosphate  (cytosol)
   Genes: saca:FFV09_19740

10. Isopentenyl Phosphate Kinase, EC 2.7.4.-, 2.7.4.26
   ATP + H+ + Isopentenyl phosphate ⇌ ADP + Isopentenyldiphosphate  (cytosol)

11. 2-C-methyl-D-erythritol 2,4-cyclodiphosphate synthase, EC 4.6.1.12
   CMP + 2-C-methyl-D-erythritol2-4-cyclodiphosphate → 2-phospho-4--cytidine5-diphospho-2-C-methyl-D-erythritol  (cytosol)
   Genes: saca:FFV09_07820

12. Cdp-Me Kinase, EC 2.7.1.148
   4--cytidine5-diphospho-2-C-methyl-D-erythritol + ATP ⇌ ADP + H+ + 2-phospho-4--cytidine5-diphospho-2-C-methyl-D-erythritol  (cytosol)
   Genes: saca:FFV09_10775

13. Hydroxymethylglutaryl-Coa Reductase, EC 1.1.1.88
   Mevalonic acid + 2 NAD + CoA ⇌ HMG-CoA + 2 NADH + 2 H+  (cytosol)
   Genes: poa:CW731_14025

14. 1-Deoxy-D-xylulose-5-phosphate isomeroreductase, EC 1.1.1.267
   2-C-methyl-D-erythritol4-phosphate + NADP ⇌ NADPH + H+ + 1-deoxy-D-xylulose5-phosphate  (cytosol)
   Genes: saca:FFV09_19750

Subsystem: Terpenoid backbone biosynthesis